A KEGG organism pathway
Organism: Sporomusa carbonis (Prokaryotes > Bacteria > other Bacillota > Sporomusa)
The steps and any description are KEGG's general ones. This genome's genes are matched to them by orthology.

Reactions:
Acetyl-CoA <=> Acetoacetyl-CoA. 2 Acetyl-CoA <=> CoA + Acetoacetyl-CoA (R00238, EC 2.3.1.9). Catalysed by acetyl-CoA C-acetyltransferase: thlA_1 (SCACP_00250), thlA_2 (SCACP_00440), thlA_3 (SCACP_00630), thlA_4 (SCACP_05090), thlA_5 (SCACP_29660), thlA_6 (SCACP_35560).
4-Aminobutanoate <=> Succinate semialdehyde. 4-Aminobutanoate + 2-Oxoglutarate <=> Succinate semialdehyde + L-Glutamate (R01648, EC 2.6.1.19). Catalysed by 4-aminobutyrate aminotransferase: argD_2 (SCACP_22660).
Acetoacetyl-CoA <=> Acetoacetate. Acetoacetyl-CoA + Acetate <=> Acetoacetate + Acetyl-CoA (R01359, EC 2.8.3.8). Catalysed by acetate CoA/acetoacetate CoA-transferase alpha subunit: atoD (SCACP_29690); acetate CoA/acetoacetate CoA-transferase beta subunit: atoA (SCACP_29680).
Succinate <=> Fumarate. Quinone + Succinate <=> Hydroquinone + Fumarate (R02164, EC 1.3.5.1). Catalysed by succinate dehydrogenase iron-sulfur subunit: sdhB_1 (SCACP_07480); succinate dehydrogenase cytochrome b subunit: sdhE_1 (SCACP_07470).
Pyruvate => (S)-2-Acetolactate. (S)-2-Acetolactate + CO2 <=> 2 Pyruvate (R00226, EC 2.2.1.6). Catalysed by acetolactate synthase I/II/III large subunit: ilvB_1 (SCACP_05580), ilvB1 (SCACP_12170), ilvB_2 (SCACP_39270); acetolactate synthase I/III small subunit: ilvH_1 (SCACP_05590), ilvH_2 (SCACP_39330).
Pyruvate => Acetyl-CoA. 2 Reduced ferredoxin + Acetyl-CoA + CO2 + 2 H+ <=> 2 Oxidized ferredoxin + Pyruvate + CoA (R01196, EC 1.2.7.1, 1.2.7.11). Catalysed by pyruvate ferredoxin oxidoreductase alpha subunit: porA (SCACP_34090); pyruvate ferredoxin oxidoreductase beta subunit: SCACP_34080; pyruvate ferredoxin oxidoreductase delta subunit: SCACP_10020, napF_3 (SCACP_34100); pyruvate ferredoxin oxidoreductase gamma subunit: padE_2 (SCACP_34110); 2-oxoglutarate/2-oxoacid ferredoxin oxidoreductase subunit alpha: korA_1 (SCACP_06410), padG (SCACP_12670), korA_2 (SCACP_14840), korA_3 (SCACP_17520); 2-oxoglutarate/2-oxoacid ferredoxin oxidoreductase subunit beta: SCACP_06420, korB_1 (SCACP_12680), SCACP_14850, korB_2 (SCACP_17510); pyruvate-ferredoxin/flavodoxin oxidoreductase: SCACP_04870, SCACP_11940, SCACP_33690.
Butanal => Butanoyl-CoA. Butanal + CoA + NAD+ <=> Butanoyl-CoA + NADH + H+ (R01172, EC 1.2.1.10). Catalysed by acetaldehyde dehydrogenase: bphJ (SCACP_39470).
Butanoyl-CoA <=> Butanoylphosphate. Butanoyl-CoA + Orthophosphate <=> CoA + Butanoylphosphate (R01174, EC 2.3.1.19). Catalysed by phosphate butyryltransferase: pta_1 (SCACP_12640), pta_2 (SCACP_34060).
Butanoyl-CoA => Crotonoyl-CoA. Butanoyl-CoA + FAD <=> FADH2 + Crotonoyl-CoA (R01175, EC 1.3.8.1). Catalysed by butyryl-CoA dehydrogenase: SCACP_00240, SCACP_33740, SCACP_35620.
Butanoyl-CoA <=> Butanoic acid. Butanoyl-CoA + Acetate <=> Butanoic acid + Acetyl-CoA (R01179, EC 2.8.3.8). Catalysed by acetate CoA/acetoacetate CoA-transferase alpha subunit: atoD; acetate CoA/acetoacetate CoA-transferase beta subunit: atoA.
Butanoic acid <=> Butanoylphosphate. ATP + Butanoic acid <=> ADP + Butanoylphosphate (R01688, EC 2.7.2.7). Catalysed by butyrate kinase: buk2_1 (SCACP_00150), buk2_2 (SCACP_04850), buk2_3 (SCACP_19200), buk2_4 (SCACP_34070).
Crotonoyl-CoA <=> (S)-3-Hydroxybutanoyl-CoA. (S)-3-Hydroxybutanoyl-CoA <=> Crotonoyl-CoA + H2O (R03026, EC 4.2.1.150). Catalysed by short-chain-enoyl-CoA hydratase: crt_1 (SCACP_05110), crt_2 (SCACP_35540).
(S)-3-Hydroxybutanoyl-CoA <=> Acetoacetyl-CoA. (S)-3-Hydroxybutanoyl-CoA + NADP+ <=> Acetoacetyl-CoA + NADPH + H+ (R01976, EC 1.1.1.157). Catalysed by 3-hydroxybutyryl-CoA dehydrogenase: hbd_1 (SCACP_00200), hbd_2 (SCACP_00390), hbd_3 (SCACP_00580), hbd_4 (SCACP_04890), SCACP_05100, SCACP_35550.
(R)-3-Hydroxybutanoyl-CoA <=> Crotonoyl-CoA. (R)-3-Hydroxybutanoyl-CoA <=> Crotonoyl-CoA + H2O (R03027, EC 4.2.1.55). Catalysed by 3-hydroxybutyryl-CoA dehydratase: phaJ_1 (SCACP_00210), phaJ_2 (SCACP_00400), phaJ_3 (SCACP_00590), phaJ_4 (SCACP_35590).
Vinylacetyl-CoA <=> Crotonoyl-CoA (R03031, EC 5.3.3.3). Catalysed by 4-hydroxybutyryl-CoA dehydratase / vinylacetyl-CoA-Delta-isomerase: abfD_1 (SCACP_05070), abfD_2 (SCACP_33710), abfD_3 (SCACP_35580).
Glutaconyl-1-CoA => Crotonoyl-CoA. Glutaconyl-1-CoA <=> Crotonoyl-CoA + CO2 (R03028, EC 1.3.8.6, 7.2.4.5). Catalysed by carboxybiotin decarboxylase: gcdB (SCACP_13350); glutaconyl-CoA/methylmalonyl-CoA decarboxylase subunit gamma: gcdC_1 (SCACP_06580), gcdC_2 (SCACP_13340).
4-Hydroxybutanoic acid <=> 4-Hydroxybutyryl-CoA. 4-Hydroxybutanoic acid + Acetyl-CoA <=> 4-Hydroxybutyryl-CoA + Acetate (R05336, EC 2.8.3.-). Catalysed by 4-hydroxybutyrate CoA-transferase: SCACP_33700.
4-Hydroxybutyryl-CoA <=> Crotonoyl-CoA. 4-Hydroxybutyryl-CoA <=> Crotonoyl-CoA + H2O (R10782, EC 4.2.1.120). Catalysed by 4-hydroxybutyryl-CoA dehydratase / vinylacetyl-CoA-Delta-isomerase: abfD_1, abfD_2, abfD_3.
Succinyl-CoA <=> Succinate. Succinyl-CoA + Acetate <=> Acetyl-CoA + Succinate (R10343, EC 2.8.3.18). Catalysed by succinyl-CoA:acetate CoA-transferase: cat1 (SCACP_13270).

Other genes on the map:
SCACP_00430
SCACP_00620
SCACP_05740
SCACP_05750
SCACP_20390

The pathway described above: Butanoate metabolism - Sporomusa carbonis
KEGG pathway scao00650
Class: Metabolism > Carbohydrate metabolism
